Protein biosynthesis > aminoacyl-tRNA synthetase activities > glutamyl-tRNA-dependent amidotransferase complex
Solanum tuberosum, MapMan bin assignment (PLAZA 5.0)

Identifier: 17.2.8
Parent bin: Protein biosynthesis > aminoacyl-tRNA synthetase activities
Child terms with annotated genes: Protein biosynthesis > aminoacyl-tRNA synthetase activities > glutamyl-tRNA-dependent amidotransferase complex > component GatA (1); Protein biosynthesis > aminoacyl-tRNA synthetase activities > glutamyl-tRNA-dependent amidotransferase complex > component GatB (1); Protein biosynthesis > aminoacyl-tRNA synthetase activities > glutamyl-tRNA-dependent amidotransferase complex > component GatC (1)

Protein biosynthesis > aminoacyl-tRNA synthetase activities > glutamyl-tRNA-dependent amidotransferase complex > component GatA (1):
PGSC0003DMG401021239

Protein biosynthesis > aminoacyl-tRNA synthetase activities > glutamyl-tRNA-dependent amidotransferase complex > component GatB (1):
GATB

Protein biosynthesis > aminoacyl-tRNA synthetase activities > glutamyl-tRNA-dependent amidotransferase complex > component GatC (1):
- LOC102589548 (glutamyl-tRNA(Gln) amidotransferase subunit C, chloroplastic/mitochondrial)
